Organism: Sorghum bicolor
Source: MapMan bin assignment (PLAZA 5.0)

Genes assigned to this bin (2):
- LOC8057487 (betaine aldehyde dehydrogenase 1)
- LOC8075627 (betaine aldehyde dehydrogenase 2)

MapMan bin: Secondary metabolism > betaines > glycinebetaine biosynthesis > betaine-aldehyde dehydrogenase
Identifier: 9.3.1.2
Parent bin: Secondary metabolism > betaines > glycinebetaine biosynthesis
